Protein neddylation in Diacronema lutheri

Class: Protein modification. Proteins placed by automatic annotation (unreviewed entries).

Other members. Genes: KFE25_006902 (A0A8J5XTW6), KFE25_004806 (A0A8J6CB40)
